AGORA2 Pseudomonas putida PC2: Unassigned
Organism: Pseudomonas putida PC2
5 reactions and 7 genes.
Reactions are grouped by the subsystem they have in other AGORA2 strains.

1. Propanoate:CoA ligase (AMP-forming) irreversible (r0318i)
   ATP + H+ + Propionate → Propinol adenylate + Diphosphate  (cytoplasm)
   Genes: Pseudomonas_putida_PC2__.RAST.CDS.4148 or Pseudomonas_putida_PC2__.RAST.CDS.1189

2. Propinol Adenylate:Coa Ligase (AMP-Forming) Ec:6.2.1.17 Ec:6.2.1.1 (r0220)
   Propinol adenylate + CoA ⇌ AMP + H+ + Propanoyl-CoA  (cytoplasm)
   Genes: Pseudomonas_putida_PC2__.RAST.CDS.1189 or Pseudomonas_putida_PC2__.RAST.CDS.4148
   MetaNetX MNXR5630

3. ATP:(R)-Glycerate 3-Phosphotransferase Ec:2.7.1.31 (r0339)
   ATP + D-glycerate → 3-Phospho-D-glycerate + ADP + H+  (cytoplasm)
   Genes: Pseudomonas_putida_PC2__.RAST.CDS.2140 or Pseudomonas_putida_PC2__.RAST.CDS.2589 or Pseudomonas_putida_PC2__.RAST.CDS.1567
   MetaNetX MNXR2756

4. Isocitrate:NADP+ Oxidoreductase (Decarboxylating) Ec:1.1.1.42 (r0422)
   Isocitrate + NADP+ ⇌ oxalatosuccinate(3-) + H+ + NADPH  (cytoplasm)
   Genes: Pseudomonas_putida_PC2__.RAST.CDS.2374 or Pseudomonas_putida_PC2__.RAST.CDS.2375
   KEGG R01899; MetaNetX MNXR105340

5. Oxalosuccinate:NADP+ Oxidoreductase (Decarboxylating) Ec:1.1.1.42 (r0082)
   oxalatosuccinate(3-) + H+ → 2-Oxoglutarate + CO2  (cytoplasm)
   Genes: Pseudomonas_putida_PC2__.RAST.CDS.2375 or Pseudomonas_putida_PC2__.RAST.CDS.2374
   KEGG R00268; MetaNetX MNXR105305

Genes: Pseudomonas_putida_PC2__.RAST.CDS.2375, Pseudomonas_putida_PC2__.RAST.CDS.2374, Pseudomonas_putida_PC2__.RAST.CDS.1189, Pseudomonas_putida_PC2__.RAST.CDS.4148, Pseudomonas_putida_PC2__.RAST.CDS.2140, Pseudomonas_putida_PC2__.RAST.CDS.2589, Pseudomonas_putida_PC2__.RAST.CDS.1567